Organism: Schumannella soli. Proteins placed by automatic annotation (unreviewed entries).

Member: phosphatidylglycerol--prolipoprotein diacylglyceryl transferase (EC 2.5.1.145). Genes: lgt (FJ657_11005, A0A506Y523)
  L-cysteinyl-[prolipoprotein] + a 1,2-diacyl-sn-glycero-3-phospho-(1'-sn-glycerol) = an S-1,2-diacyl-sn-glyceryl-L-cysteinyl-[prolipoprotein] + sn-glycerol 1-phosphate + H(+) [RHEA:56712]

Pathway: lipoprotein biosynthesis (diacylglyceryl transfer) (protein modification) in Schumannella soli.
